# RNA processing > RNA surveillance > mRNA deadenylation-dependent decay > mRNA deadenylation > CCR4-NOT complex > deadenylase component CAF1

Organism: Solanum tuberosum
Source: MapMan bin assignment (PLAZA 5.0)

Genes assigned to this bin (3):
- LOC102578270 (probable CCR4-associated factor 1 homolog 9)
- LOC102587385 (probable CCR4-associated factor 1 homolog 11)
- LOC102594631 (probable CCR4-associated factor 1 homolog 11)

Identifier: 16.4.2.1.2.2
Parent bin: RNA processing > RNA surveillance > mRNA deadenylation-dependent decay > mRNA deadenylation > CCR4-NOT complex
